Pathway: Benzoate degradation - Streptomyces okerensis
KEGG pathway soke00362
Organism: Streptomyces okerensis (Prokaryotes > Bacteria > Actinomycetota > Streptomyces)
Projected from a reference pathway through KEGG orthologs, so not all of it need apply to this organism.
Only part of this genome's gene assignments is listed here.
Class: Metabolism > Xenobiotics biodegradation and metabolism

Reactions:
2-Oxo-2,3-dihydrofuran-5-acetate => 3-Oxoadipate. 2-Oxo-2,3-dihydrofuran-5-acetate + H2O <=> 3-Oxoadipate (R02991, EC 3.1.1.24). Catalysed by 3-oxoadipate enol-lactonase / 4-carboxymuconolactone decarboxylase: pcaC (ACE1N8_29750).
2-Hydroxy-2,4-pentadienoate => 4-Hydroxy-2-oxopentanoate. 2-Hydroxy-2,4-pentadienoate + H2O <=> 4-Hydroxy-2-oxopentanoate (R02601, EC 4.2.1.80). Catalysed by 2-keto-4-pentenoate hydratase: ACE1N8_27605.
4-Hydroxy-2-oxopentanoate => Acetaldehyde + Pyruvate. Acetaldehyde + Pyruvate <=> 4-Hydroxy-2-oxopentanoate (R00750, EC 4.1.3.39). Catalysed by 4-hydroxy 2-oxovalerate aldolase: dmpG (ACE1N8_27615).
2-Carboxy-2,5-dihydro-5-oxofuran-2-acetate <=> 2-Oxo-2,3-dihydrofuran-5-acetate. 2-Carboxy-2,5-dihydro-5-oxofuran-2-acetate <=> 2-Oxo-2,3-dihydrofuran-5-acetate + CO2 (R03470, EC 4.1.1.44). Catalysed by 3-oxoadipate enol-lactonase / 4-carboxymuconolactone decarboxylase: pcaC.
Glutaryl-CoA => Crotonoyl-CoA. Glutaryl-CoA + Electron-transferring flavoprotein <=> Crotonoyl-CoA + Reduced electron-transferring flavoprotein + CO2 (R02488, EC 1.3.8.6). Catalysed by glutaryl-CoA dehydrogenase: ACE1N8_07230.
Acetoacetyl-CoA => Acetyl-CoA. 2 Acetyl-CoA <=> CoA + Acetoacetyl-CoA (R00238, EC 2.3.1.9). Catalysed by acetyl-CoA C-acetyltransferase: ACE1N8_20125.
